One subsystem of EMBL GEMs Vibrio litoralis DSM 17657, a genome-scale metabolic model of Vibrio litoralis DSM 17657: 57 reactions and 28 genes.
The model file names no subsystems; reactions are grouped by the subsystem or pathway that their identifiers have in BiGG, VMH, KEGG or MetaCyc, so a group may be only a fragment of its pathway.

reaction | equation | compartment | EC | gene rule | PMID
Acyl-CoA dehydrogenase (butanoyl-CoA) | Butanoyl-CoA + Flavin adenine dinucleotide oxidized <=> Crotonoyl-CoA + Flavin adenine dinucleotide reduced | cytosol | 1.3.99.3 | WP_027696932.1 or WP_027697273.1 | -
3-hydroxyacyl-CoA dehydratase (3-hydroxybutanoyl-CoA) | (S)-3-Hydroxybutanoyl-CoA <=> Crotonoyl-CoA + H2O | cytosol | 4.2.1.55 | WP_027695468.1 or WP_083962833.1 | -
Acyl-CoA dehydrogenase (hexanoyl-CoA) | Flavin adenine dinucleotide oxidized + Hexanoyl-CoA (n-C6:0CoA) <=> Flavin adenine dinucleotide reduced + Trans-Hex-2-enoyl-CoA | cytosol | 1.3.99.3 | WP_027696932.1 or WP_027697273.1 | -
3-hydroxyacyl-CoA dehydratase (3-hydroxyhexanoyl-CoA) | (S)-3-Hydroxyhexanoyl-CoA <=> H2O + Trans-Hex-2-enoyl-CoA | cytosol | 4.2.1.74 | WP_027695468.1 or WP_083962833.1 | -
Acyl-CoA dehydrogenase (octanoyl-CoA) | Flavin adenine dinucleotide oxidized + Octanoyl-CoA (n-C8:0CoA) <=> Flavin adenine dinucleotide reduced + Trans-Oct-2-enoyl-CoA | cytosol | 1.3.99.3 | WP_027696932.1 or WP_027697273.1 | -
3-hydroxyacyl-CoA dehydratase (3-hydroxyoctanoyl-CoA) | (S)-3-Hydroxyoctanoyl-CoA <=> H2O + Trans-Oct-2-enoyl-CoA | cytosol | 4.2.1.74 | WP_027695468.1 or WP_083962833.1 | -
Acyl-CoA dehydrogenase (dodecanoyl-CoA) | Dodecanoyl-CoA (n-C12:0CoA) + Flavin adenine dinucleotide oxidized => Trans-Dodec-2-enoyl-CoA + Flavin adenine dinucleotide reduced | cytosol | 1.3.99.3 | WP_027696932.1 or WP_027697273.1 | -
3-hydroxyacyl-CoA dehydratase (3-hydroxydodecanoyl-CoA) | (S)-3-Hydroxydodecanoyl-CoA <=> Trans-Dodec-2-enoyl-CoA + H2O | cytosol | 4.2.1.74 | WP_027695468.1 or WP_083962833.1 | -
Acyl-CoA dehydrogenase (tetradecanoyl-CoA) | Flavin adenine dinucleotide oxidized + Tetradecanoyl-CoA (n-C14:0CoA) <=> Flavin adenine dinucleotide reduced + Trans-Tetradec-2-enoyl-CoA | cytosol | 1.3.99.3 | WP_027696932.1 or WP_027697273.1 | -
3-cis-2-trans-enoyl-CoA isomerase | Tetradecenoyl-CoA (n-C14:1CoA) <=> Trans-Tetradec-2-enoyl-CoA | cytosol | 5.3.3.8 | WP_027695468.1 | -
3-hydroxyacyl-CoA dehydratase (3-hydroxytetradecanoyl-CoA) | (S)-3-Hydroxytetradecanoyl-CoA <=> H2O + Trans-Tetradec-2-enoyl-CoA | cytosol | 4.2.1.74 | WP_027695468.1 or WP_083962833.1 | -
Acyl-CoA dehydrogenase (octadecanoyl-CoA) | Flavin adenine dinucleotide oxidized + Stearoyl-CoA (n-C18:0CoA) <=> Flavin adenine dinucleotide reduced + Trans-Octadec-2-enoyl-CoA | cytosol | - | WP_027696932.1 | -
3-cis-2-trans-enoyl-CoA isomerase | Octadecenoyl-CoA (n-C18:1CoA) <=> Trans-Octadec-2-enoyl-CoA | cytosol | 5.3.3.8 | WP_027695468.1 | -
3-hydroxyacyl-CoA dehydratase (3-hydroxyoctadecanoyl-CoA) | (S)-3-Hydroxyoctadecanoyl-CoA <=> H2O + Trans-Octadec-2-enoyl-CoA | cytosol | 4.2.1.134 | WP_027695468.1 or WP_083962833.1 | -
3-cis-2-trans-enoyl-CoA isomerase | Hexadecenoyl-CoA (n-C16:1CoA) <=> Trans-Hexadec-2-enoyl-CoA | cytosol | 5.3.3.8 | WP_027695468.1 | -
Acyl-CoA dehydrogenase (hexadecanoyl-CoA) | Flavin adenine dinucleotide oxidized + Palmitoyl-CoA (n-C16:0CoA) <=> Flavin adenine dinucleotide reduced + Trans-Hexadec-2-enoyl-CoA | cytosol | 1.3.99.3 | WP_027696932.1 or WP_027697273.1 | -
3-hydroxyacyl-CoA dehydratase (3-hydroxyhexadecanoyl-CoA) | (S)-3-Hydroxyhexadecanoyl-CoA <=> H2O + Trans-Hexadec-2-enoyl-CoA | cytosol | 4.2.1.74 | WP_027695468.1 or WP_083962833.1 | -
Phosphatidic acid synthase (Ecoli) | Glycerol 3-phosphate + 0.14 Cis-hexadec-9-enoyl-[acyl-carrier protein] (n-C16:1) + 0.04 Myristoyl-ACP (n-C14:0ACP) + Cis-octadec-11-enoyl-[acyl-carrier protein] (n-C18:1) + 0.72 Palmitoyl-ACP (n-C16:0ACP) + 0.1 Cis-tetradec-7-enoyl-[acyl-carrier protein] (n-C14:1) => 2 Acyl carrier protein + 0.02 Phosphatidate (E.coli) | cytosol | - | WP_027695115.1 and WP_027697723.1 | -
Acetyl-CoA ACP transacylase | Acyl carrier protein + Acetyl-CoA <=> Acetyl-ACP + Coenzyme A | cytosol | 2.3.1.86 | WP_027695923.1 or WP_027697104.1 or WP_027697405.1 or WP_027697842.1 or WP_027697845.1 or (WP_027695923.1 and WP_027697833.1) or (WP_027697104.1 and WP_027697107.1) | -
Beta-ketoacyl-ACP synthase | Acetyl-ACP + H+ + Malonyl-[acyl-carrier protein] => Acyl carrier protein + Acetoacetyl-ACP + CO2 | cytosol | 2.3.1.86 | WP_027695923.1 or WP_027697108.1 or WP_027697405.1 or WP_027697842.1 or WP_027697845.1 | -
Malonyl-CoA-ACP transacylase | Acyl carrier protein + Malonyl-CoA <=> Coenzyme A + Malonyl-[acyl-carrier protein] | cytosol | 2.3.1.86 | WP_027697105.1 or (WP_027697105.1 and WP_027697107.1) | -
Beta-ketoacyl-ACP synthase (2) | Acetyl-CoA + H+ + Malonyl-[acyl-carrier protein] => Acetoacetyl-ACP + CO2 + Coenzyme A | cytosol | 2.3.1.180 | WP_027695923.1 or WP_027697104.1 or WP_027697842.1 or WP_027697845.1 | -
3-hydroxy-myristoyl-ACP synthesis | Dodecanoyl-ACP (n-C12:0ACP) + 2 H+ + Malonyl-[acyl-carrier protein] + Nicotinamide adenine dinucleotide phosphate - reduced => (R)-3-Hydroxytetradecanoyl-[acyl-carrier protein] + Acyl carrier protein + CO2 + Nicotinamide adenine dinucleotide phosphate | cytosol | - | (WP_027697106.1 and WP_027697108.1) or (WP_027697106.1 and WP_027697405.1) | -
Malonyl-ACP decarboxylase | H+ + Malonyl-[acyl-carrier protein] => Acetyl-ACP + CO2 | cytosol | 4.1.1.87 | WP_027695923.1 or WP_027697405.1 or WP_027697842.1 or WP_027697845.1 | -
CDP-Diacylglycerol synthetase (Ecoli) | CTP + H+ + 0.02 Phosphatidate (E.coli) <=> Diphosphate + 0.02 CDPdiacylglycerol (E coli) | cytosol | - | WP_027696912.1 | -
Phosphatidylglycerol synthase (Ecoli) | Glycerol 3-phosphate + 0.02 CDPdiacylglycerol (E coli) <=> CMP + H+ + 0.02 Phosphatidylglycerophosphate (Ecoli) | cytosol | - | WP_027696058.1 | -
Phosphatidylglycerol phosphate phosphatase (Ecoli) | H2O + 0.02 Phosphatidylglycerophosphate (Ecoli) => Phosphate + 0.02 Phosphatidylglycerol (Ecoli) | cytosol | 3.1.3.27 | WP_027696882.1 or WP_038149670.1 | -
Phosphatidylserine syntase (Ecoli) | L-Serine + 0.02 CDPdiacylglycerol (E coli) <=> CMP + H+ + 0.02 Phosphatidylserine (Ecoli) | cytosol | - | WP_027695477.1 | -
Phosphatidylserine decarboxylase (Ecoli) | H+ + 0.02 Phosphatidylserine (Ecoli) => CO2 + 0.02 Phosphatidylethanolamine (ecoli) | cytosol | 4.1.1.65 | WP_027697930.1 | -
Acetyl-CoA C-acetyltransferase | 2 Acetyl-CoA <=> Acetoacetyl-CoA + Coenzyme A | cytosol | 2.3.1.9 | WP_027695467.1 or WP_027697419.1 | -
3-hydroxyacyl-CoA dehydrogenase (acetoacetyl-CoA) | Acetoacetyl-CoA + H+ + Nicotinamide adenine dinucleotide - reduced <=> (S)-3-Hydroxybutanoyl-CoA + Nicotinamide adenine dinucleotide | cytosol | 1.1.1.35 | WP_027695468.1 or WP_083962833.1 | -
3-hydroxyacyl-CoA dehydrogenase (acetoacetyl-CoA) | (S)-3-Hydroxybutanoyl-CoA + Nicotinamide adenine dinucleotide => Acetoacetyl-CoA + H+ + Nicotinamide adenine dinucleotide - reduced | cytosol | 1.1.1.35 | WP_027695468.1 or WP_083962833.1 | -
3-ketoacyl-CoA thiolase | Acetoacetyl-CoA + Coenzyme A => 2 Acetyl-CoA | cytosol | 2.3.1.9 | WP_027695467.1 or WP_027697419.1 | -
Acetyl-CoA C-acyltransferase (butanoyl-CoA) (r) | Acetyl-CoA + Butanoyl-CoA <=> 3-Oxohexanoyl-CoA + Coenzyme A | cytosol | 2.3.1.9 | WP_027695467.1 or WP_027697419.1 | -
3-hydroxyacyl-CoA dehydrogenase (3-oxohexanoyl-CoA) | 3-Oxohexanoyl-CoA + H+ + Nicotinamide adenine dinucleotide - reduced <=> (S)-3-Hydroxyhexanoyl-CoA + Nicotinamide adenine dinucleotide | cytosol | 1.1.1.35 | WP_027695468.1 or WP_083962833.1 | -
3-hydroxyacyl-CoA dehydrogenase (3-oxohexanoyl-CoA) | (S)-3-Hydroxyhexanoyl-CoA + Nicotinamide adenine dinucleotide => 3-Oxohexanoyl-CoA + H+ + Nicotinamide adenine dinucleotide - reduced | cytosol | 1.1.1.35 | WP_027695468.1 or WP_083962833.1 | -
Acetyl-CoA C-acyltransferase (hexanoyl-CoA) (r) | Acetyl-CoA + Hexanoyl-CoA (n-C6:0CoA) <=> 3-Oxooctanoyl-CoA + Coenzyme A | cytosol | 2.3.1.9 | WP_027695467.1 or WP_027697419.1 | -
3-hydroxyacyl-CoA dehydrogenase (3-oxooctanoyl-CoA) | 3-Oxooctanoyl-CoA + H+ + Nicotinamide adenine dinucleotide - reduced <=> (S)-3-Hydroxyoctanoyl-CoA + Nicotinamide adenine dinucleotide | cytosol | 1.1.1.35 | WP_027695468.1 or WP_083962833.1 | -
3-hydroxyacyl-CoA dehydrogenase (3-oxooctanoyl-CoA) | (S)-3-Hydroxyoctanoyl-CoA + Nicotinamide adenine dinucleotide => 3-Oxooctanoyl-CoA + H+ + Nicotinamide adenine dinucleotide - reduced | cytosol | 1.1.1.35 | WP_027695468.1 or WP_083962833.1 | -
Acetyl-CoA C-acyltransferase (octanoyl-CoA) (r) | Acetyl-CoA + Octanoyl-CoA (n-C8:0CoA) <=> 3-Oxodecanoyl-CoA + Coenzyme A | cytosol | 2.3.1.9 | WP_027695467.1 or WP_027697419.1 | -
3-hydroxyacyl-CoA dehydrogenase (3-oxodecanoyl-CoA) | 3-Oxodecanoyl-CoA + H+ + Nicotinamide adenine dinucleotide - reduced <=> (S)-3-Hydroxydecanoyl-CoA + Nicotinamide adenine dinucleotide | cytosol | 1.1.1.35 | WP_027695468.1 or WP_083962833.1 | -
3-hydroxyacyl-CoA dehydratase (3-hydroxydecanoyl-CoA) | (S)-3-Hydroxydecanoyl-CoA <=> Trans-Dec-2-enoyl-CoA + H2O | cytosol | 4.2.1.74 | WP_027695468.1 or WP_083962833.1 | -
Acyl-CoA dehydrogenase (decanoyl-CoA) | Decanoyl-CoA (n-C10:0CoA) + Flavin adenine dinucleotide oxidized <=> Trans-Dec-2-enoyl-CoA + Flavin adenine dinucleotide reduced | cytosol | 1.3.99.3 | WP_027696932.1 or WP_027697273.1 | -
3-hydroxyacyl-CoA dehydrogenase (3-oxodecanoyl-CoA) | (S)-3-Hydroxydecanoyl-CoA + Nicotinamide adenine dinucleotide => 3-Oxodecanoyl-CoA + H+ + Nicotinamide adenine dinucleotide - reduced | cytosol | 1.1.1.35 | WP_027695468.1 or WP_083962833.1 | -
Acetyl-CoA C-acyltransferase (dodecanoyl-CoA) (r) | Acetyl-CoA + Dodecanoyl-CoA (n-C12:0CoA) <=> 3-Oxotetradecanoyl-CoA + Coenzyme A | cytosol | 2.3.1.9 | WP_027695467.1 or WP_027697419.1 | -
3-hydroxyacyl-CoA dehydrogenase (3-oxotetradecanoyl-CoA) | 3-Oxotetradecanoyl-CoA + H+ + Nicotinamide adenine dinucleotide - reduced <=> (S)-3-Hydroxytetradecanoyl-CoA + Nicotinamide adenine dinucleotide | cytosol | 1.1.1.35 | WP_027695468.1 or WP_083962833.1 | -
3-hydroxyacyl-CoA dehydrogenase (3-oxotetradecanoyl-CoA) | (S)-3-Hydroxytetradecanoyl-CoA + Nicotinamide adenine dinucleotide => 3-Oxotetradecanoyl-CoA + H+ + Nicotinamide adenine dinucleotide - reduced | cytosol | 1.1.1.35 | WP_027695468.1 or WP_083962833.1 | -
Acetyl-CoA C-acyltransferase (tetradecanoyl-CoA) (r) | Acetyl-CoA + Tetradecanoyl-CoA (n-C14:0CoA) <=> 3-Oxohexadecanoyl-CoA + Coenzyme A | cytosol | 2.3.1.9 | WP_027695467.1 or WP_027697419.1 | -
3-hydroxyacyl-CoA dehydrogenase (3-oxohexadecanoyl-CoA) | 3-Oxohexadecanoyl-CoA + H+ + Nicotinamide adenine dinucleotide - reduced <=> (S)-3-Hydroxyhexadecanoyl-CoA + Nicotinamide adenine dinucleotide | cytosol | 1.1.1.35 | WP_027695468.1 or WP_083962833.1 | -
3-hydroxyacyl-CoA dehydrogenase (3-oxohexadecanoyl-CoA) | (S)-3-Hydroxyhexadecanoyl-CoA + Nicotinamide adenine dinucleotide => 3-Oxohexadecanoyl-CoA + H+ + Nicotinamide adenine dinucleotide - reduced | cytosol | 1.1.1.35 | WP_027695468.1 or WP_083962833.1 | -
Acetyl-CoA acyltransferase (hexadecanoyl-CoA), (r) | 3-Oxooctadecanoyl-CoA + Coenzyme A <=> Acetyl-CoA + Palmitoyl-CoA (n-C16:0CoA) | cytosol | - | WP_027695467.1 or WP_027697419.1 | -
Acetyl-CoA carboxylase | Acetyl-CoA + ATP + Bicarbonate => ADP + H+ + Malonyl-CoA + Phosphate | cytosol | 6.4.1.2 | WP_027695350.1 and WP_027695351.1 and WP_027696923.1 and WP_027697400.1 | -
Acetyl-CoA C-acyltransferase (decanoyl-CoA) (r) | 3-Oxododecanoyl-CoA + Coenzyme A => Acetyl-CoA + Decanoyl-CoA (n-C10:0CoA) | cytosol | 2.3.1.9 | WP_027695467.1 or WP_027697419.1 | -
3-hydroxyacyl-CoA dehydrogenase (3-oxododecanoyl-CoA) | 3-Oxododecanoyl-CoA + H+ + Nicotinamide adenine dinucleotide - reduced <=> (S)-3-Hydroxydodecanoyl-CoA + Nicotinamide adenine dinucleotide | cytosol | 1.1.1.35 | WP_027695468.1 or WP_083962833.1 | -
3-hydroxyacyl-CoA dehydrogenase (3-oxododecanoyl-CoA) | (S)-3-Hydroxydodecanoyl-CoA + Nicotinamide adenine dinucleotide => 3-Oxododecanoyl-CoA + H+ + Nicotinamide adenine dinucleotide - reduced | cytosol | 1.1.1.35 | WP_027695468.1 or WP_083962833.1 | -
3-hydroxyacyl-CoA dehydrogenase (3-oxooctadecanoyl-CoA), peroxisomal | 3-Oxooctadecanoyl-CoA + H+ + Nicotinamide adenine dinucleotide - reduced <=> (S)-3-Hydroxyoctadecanoyl-CoA + Nicotinamide adenine dinucleotide | cytosol | 1.1.1.35 | WP_027695468.1 or WP_083962833.1 | -
3-hydroxyacyl-CoA dehydrogenase (3-oxooctadecanoyl-CoA) | (S)-3-Hydroxyoctadecanoyl-CoA + Nicotinamide adenine dinucleotide => 3-Oxooctadecanoyl-CoA + H+ + Nicotinamide adenine dinucleotide - reduced | cytosol | 1.1.1.35 | WP_027695468.1 or WP_083962833.1 | -

Genes: WP_027695467.1, WP_027697419.1, WP_027695350.1, WP_027695351.1, WP_027696923.1, WP_027697400.1, WP_027696932.1, WP_027697273.1, WP_027695923.1, WP_027697104.1, WP_027697405.1, WP_027697842.1, WP_027697845.1, WP_027697833.1, WP_027697107.1, WP_027695468.1, WP_027696912.1, WP_083962833.1, WP_027697108.1, WP_027697106.1, WP_027697105.1, WP_027695115.1, WP_027697723.1, WP_027696882.1, WP_038149670.1, WP_027696058.1, WP_027697930.1, WP_027695477.1

Subsystem: Membrane Lipid Metabolism